N-acetylneuraminate metabolism in Agromyces ramosus

Class: Amino-sugar metabolism. Proteins placed by automatic annotation (unreviewed entries).

Member: N-acylneuraminate cytidylyltransferase (EC 2.7.7.43). Genes: EV187_2515 (A0A4Q7M7Y3)
  an N-acylneuraminate + CTP = a CMP-N-acyl-beta-neuraminate + diphosphate [RHEA:11344]
